RNA biosynthesis > DNA-dependent RNA polymerase (Pol) complexes > Pol I-V shared regulatory components > subunit 4
Chara braunii, MapMan bin assignment (PLAZA 5.0)

Identifier: 15.1.6.2
Parent bin: RNA biosynthesis > DNA-dependent RNA polymerase (Pol) complexes > Pol I-V shared regulatory components

Genes assigned to this bin (1):
- CBR_g17935
